Metabolic network rhea_LISMO of Listeria monocytogenes serovar 1/2a (strain ATCC BAA-679 / EGD-e): one group of reactions.

- glutamate--cysteine ligase: ADP + gamma-L-glutamyl-L-cysteine + H(+) + phosphate <=> ATP + L-cysteine + L-glutamate [generic compartment 1]. Genes: lmo2770
- glutathione synthase: ADP + H(+) + glutathione + phosphate <=> gamma-L-glutamyl-L-cysteine + ATP + glycine [generic compartment 1]. Genes: lmo2770
- pantoate--beta-alanine ligase (AMP-forming): diphosphate + AMP + H(+) + (R)-pantothenate <=> ATP + beta-alanine + (R)-pantoate [generic compartment 1]. Genes: panC
- phosphoribosylformylglycinamidine cyclo-ligase: 5-amino-1-(5-phospho-beta-D-ribosyl)imidazole + ADP + H(+) + phosphate <=> 2-formamido-N(1)-(5-O-phospho-beta-D-ribosyl)acetamidine + ATP [generic compartment 1]. Genes: purM
- UDP-N-acetylmuramate--L-alanine ligase: L-alanine + UDP-N-acetyl-alpha-D-muramate + ATP <=> ADP + H(+) + UDP-N-acetyl-alpha-D-muramoyl-L-alanine + phosphate [generic compartment 1]. Genes: murC
- asparaginyl-tRNA synthase (glutamine-hydrolyzing): L-aspartyl-tRNA(Asn) + ATP + L-glutamine + H2O <=> ADP + L-glutamate + L-Asparaginyl-tRNA(Asn) + phosphate [generic compartment 1]. Genes: gatB or gatC
- phosphoribosylformylglycinamidine synthase: N(2)-formyl-N(1)-(5-phospho-beta-D-ribosyl)glycinamide + ATP + L-glutamine + H2O <=> ADP + 2-formamido-N(1)-(5-O-phospho-beta-D-ribosyl)acetamidine + H(+) + L-glutamate + phosphate [generic compartment 1]. Genes: purL or purQ
- glutaminyl-tRNA synthase (glutamine-hydrolyzing): L-glutamyl-tRNA(Gln) + ATP + L-glutamine + H2O <=> ADP + L-glutamate + L-Glutaminyl-tRNA(Gln) + phosphate [generic compartment 1]. Genes: gatA or gatB or gatC
- tRNA(Ile)-lysidine synthetase: cytidine(34) in tRNA(Ile2) + L-lysine + ATP <=> lysidine(34) in tRNA(Ile2) + diphosphate + AMP [generic compartment 1]. Genes: lmo0219
- tRNAmet cytidine acetate ligase: cytidine(34) in elongator tRNA(Met) + ATP + acetate <=> N(4)-acetylcytidine(34) in elongator tRNA(Met) + diphosphate + AMP [generic compartment 1]. Genes: lmo2049
- GMP synthase (glutamine-hydrolyzing): GMP + diphosphate + AMP + 2 H(+) + L-glutamate <=> XMP + ATP + L-glutamine + H2O [generic compartment 1]. Genes: guaA
- NAD(+) synthase: deamido-NAD(+) + ATP + NH4(+) <=> diphosphate + NAD(+) + AMP + H(+) [generic compartment 1]. Genes: nadE
- phosphoribosylamine--glycine ligase: N(1)-(5-phospho-beta-D-ribosyl)glycinamide + ADP + H(+) + phosphate <=> 5-phospho-beta-D-ribosylamine + ATP + glycine [generic compartment 1]. Genes: purD
- CTP synthase (glutamine hydrolyzing): UTP + ATP + NH4(+) <=> CTP + ADP + 2 H(+) + phosphate [generic compartment 1]. Genes: pyrG
- D-alanine--D-alanine ligase: 2 D-alanine + ATP <=> ADP + D-alanyl-D-alanine + H(+) + phosphate [generic compartment 1]. Genes: ddl
- CTP synthase (glutamine hydrolyzing): UTP + ATP + L-glutamine + H2O <=> CTP + ADP + 2 H(+) + L-glutamate + phosphate [generic compartment 1]. Genes: pyrG
- formate--tetrahydrofolate ligase: (6S)-5,6,7,8-tetrahydrofolate + ATP + formate <=> ADP + (6R)-10-formyltetrahydrofolate + phosphate [generic compartment 1]. Genes: lmo1877
- UDP-N-acetylmuramoyl-L-alanyl-D-glutamate--2,6-diaminopimelate ligase: ADP + UDP-N-acetyl-alpha-D-muramoyl-L-alanyl-gamma-D-glutamyl-meso-2,6-diaminopimelate + H(+) + phosphate <=> ATP + UDP-N-acetyl-alpha-D-muramoyl-L-alanyl-D-glutamate + meso-2,6-diaminopimelate [generic compartment 1]. Genes: murE
- cobyrinate a,c-diamide synthase (glutamine-hydrolyzing): 2 ADP + Cob(II)yrinate diamide + 2 H(+) + 2 L-glutamate + 2 phosphate <=> 2 ATP + cob(II)yrinate + 2 L-glutamine + 2 H2O [generic compartment 1]. Genes: cbiA
- argininosuccinate synthase: diphosphate + AMP + Argininosuccinic acid <=> L-aspartate + ATP + L-citrulline [generic compartment 1]. Genes: argG
- UDP-N-acetylmuramoyl-L-alanine--D-glutamate ligase: ADP + UDP-N-acetyl-alpha-D-muramoyl-L-alanyl-D-glutamate + H(+) + phosphate <=> ATP + D-glutamate + UDP-N-acetyl-alpha-D-muramoyl-L-alanine [generic compartment 1]. Genes: murD
- phosphoribosylaminoimidazolesuccinocarboxamide synthase: (2S)-2-[5-amino-1-(5-phospho-beta-D-ribosyl)imidazole-4-carboxamido]succinate + ADP + 2 H(+) + phosphate <=> L-aspartate + ATP + 5-amino-1-(5-phospho-D-ribosyl)imidazole-4-carboxylate [generic compartment 1]. Genes: purC
- adenylosuccinate synthase: IMP + GTP + L-aspartate + 2 H(+) <=> GDP + N6-(1,2-Dicarboxyethyl)-AMP + phosphate [generic compartment 1]. Genes: purA
- carbamoyl-phosphate synthase (glutamine-hydrolyzing): hydrogencarbonate + 2 ATP + L-glutamine + H2O <=> 2 ADP + carbamoyl phosphate + 2 H(+) + L-glutamate + phosphate [generic compartment 1]. Genes: pyrAa or carB
- carbamoyl-phosphate synthase (ammonia): hydrogencarbonate + 2 ATP + NH4(+) <=> 2 ADP + carbamoyl phosphate + 2 H(+) + phosphate [generic compartment 1]. Genes: carB

Group: Ligases: forming carbon-nitrogen bonds (EC 6.3)
